Lysine biosynthesis - Candidatus Endoriftia persephonae
KEGG pathway eps00300
Organism: Candidatus Endoriftia persephonae (Prokaryotes > Bacteria > other Gammaproteobacteria > Endoriftia)
Projected from a reference pathway through KEGG orthologs, so not all of it need apply to this organism.
Class: Metabolism > Amino acid metabolism

## Lysine biosynthesis, succinyl-DAP pathway, aspartate => lysine (module M00016, complete in this genome)
Step 1: L-Aspartate => 4-Phospho-L-aspartate. ATP + L-Aspartate <=> ADP + 4-Phospho-L-aspartate (R00480, EC 2.7.2.4). Catalysed by aspartate kinase: L0Y14_02885.
Step 2: 4-Phospho-L-aspartate => L-Aspartate 4-semialdehyde. L-Aspartate 4-semialdehyde + Orthophosphate + NADP+ <=> 4-Phospho-L-aspartate + NADPH + H+ (R02291, EC 1.2.1.11). Catalysed by aspartate-semialdehyde dehydrogenase: L0Y14_10380, asd (L0Y14_10385).
Step 3: L-Aspartate 4-semialdehyde => (2S,4S)-4-Hydroxy-2,3,4,5-tetrahydrodipicolinate. L-Aspartate 4-semialdehyde + Pyruvate <=> (2S,4S)-4-Hydroxy-2,3,4,5-tetrahydrodipicolinate + H2O (R10147, EC 4.3.3.7). Catalysed by 4-hydroxy-tetrahydrodipicolinate synthase: dapA (L0Y14_03825).
Step 4: (2S,4S)-4-Hydroxy-2,3,4,5-tetrahydrodipicolinate => 2,3,4,5-Tetrahydrodipicolinate. 2,3,4,5-Tetrahydrodipicolinate + NAD+ + H2O <=> (2S,4S)-4-Hydroxy-2,3,4,5-tetrahydrodipicolinate + NADH + H+ (R04198, EC 1.17.1.8). Catalysed by 4-hydroxy-tetrahydrodipicolinate reductase: dapB (L0Y14_11210). Alternatively: 2,3,4,5-Tetrahydrodipicolinate + NADP+ + H2O <=> (2S,4S)-4-Hydroxy-2,3,4,5-tetrahydrodipicolinate + NADPH + H+ (R04199, EC 1.17.1.8). Catalysed by 4-hydroxy-tetrahydrodipicolinate reductase: dapB.
Step 5: 2,3,4,5-Tetrahydrodipicolinate => N-Succinyl-2-L-amino-6-oxoheptanedioate. Succinyl-CoA + 2,3,4,5-Tetrahydrodipicolinate + H2O <=> CoA + N-Succinyl-2-L-amino-6-oxoheptanedioate (R04365, EC 2.3.1.117). Catalysed by 2,3,4,5-tetrahydropyridine-2,6-dicarboxylate N-succinyltransferase: dapD (L0Y14_06240).
Step 6: N-Succinyl-2-L-amino-6-oxoheptanedioate <=> N-Succinyl-LL-2,6-diaminoheptanedioate. N-Succinyl-LL-2,6-diaminoheptanedioate + 2-Oxoglutarate <=> N-Succinyl-2-L-amino-6-oxoheptanedioate + L-Glutamate (R04475, EC 2.6.1.17). Catalysed by acetylornithine/N-succinyldiaminopimelate aminotransferase: L0Y14_13155; N-succinyldiaminopimelate aminotransferase: dapC (L0Y14_06245).
Step 7: N-Succinyl-LL-2,6-diaminoheptanedioate => LL-2,6-Diaminoheptanedioate. N-Succinyl-LL-2,6-diaminoheptanedioate + H2O <=> Succinate + LL-2,6-Diaminoheptanedioate (R02734, EC 3.5.1.18). Catalysed by succinyl-diaminopimelate desuccinylase: dapE (L0Y14_06230).
Step 8: LL-2,6-Diaminoheptanedioate <=> meso-2,6-Diaminoheptanedioate (R02735, EC 5.1.1.7). Catalysed by diaminopimelate epimerase: dapF (L0Y14_00330).
Step 9: meso-2,6-Diaminoheptanedioate => L-Lysine. meso-2,6-Diaminoheptanedioate <=> L-Lysine + CO2 (R00451, EC 4.1.1.20). Catalysed by diaminopimelate decarboxylase: lysA (L0Y14_00345), L0Y14_05360.

## Further reactions
meso-2,6-Diaminoheptanedioate => UDP-N-acetylmuramoyl-L-alanyl-gamma-D-glutamyl-meso-2,6-diaminopimelate. ATP + UDP-N-acetylmuramoyl-L-alanyl-D-glutamate + meso-2,6-Diaminoheptanedioate <=> ADP + Orthophosphate + UDP-N-acetylmuramoyl-L-alanyl-gamma-D-glutamyl-meso-2,6-diaminopimelate (R02788, EC 6.3.2.13). Catalysed by UDP-N-acetylmuramoyl-L-alanyl-D-glutamate--2,6-diaminopimelate ligase: L0Y14_04210.
UDP-N-acetylmuramoyl-L-alanyl-gamma-D-glutamyl-meso-2,6-diaminopimelate => UDP-N-acetylmuramoyl-L-alanyl-D-glutamyl-6-carboxy-L-lysyl-D-alanyl-D-alanine. ATP + UDP-N-acetylmuramoyl-L-alanyl-gamma-D-glutamyl-meso-2,6-diaminopimelate + D-Alanyl-D-alanine <=> ADP + Orthophosphate + UDP-N-acetylmuramoyl-L-alanyl-D-glutamyl-6-carboxy-L-lysyl-D-alanyl-D-alanine (R04617, EC 6.3.2.10). Catalysed by UDP-N-acetylmuramoyl-tripeptide--D-alanyl-D-alanine ligase: L0Y14_04215.
L-Homoserine <=> L-Aspartate 4-semialdehyde. L-Homoserine + NAD+ <=> L-Aspartate 4-semialdehyde + NADH + H+ (R01773, EC 1.1.1.3). Catalysed by homoserine dehydrogenase: L0Y14_04765.
L-Homoserine <=> L-Aspartate 4-semialdehyde. L-Homoserine + NADP+ <=> L-Aspartate 4-semialdehyde + NADPH + H+ (R01775, EC 1.1.1.3). Catalysed by homoserine dehydrogenase: L0Y14_04765.

## Compounds on the reference map, across all species
Acetyl-CoA; 2-Oxoglutarate; L-Lysine; L-Aspartate; L-Homoserine; 2-Oxoadipate; L-Aspartate 4-semialdehyde; N6-(L-1,3-Dicarboxypropyl)-L-lysine; LL-2,6-Diaminoheptanedioate; meso-2,6-Diaminoheptanedioate; L-2-Aminoadipate; (R)-2-Hydroxybutane-1,2,4-tricarboxylate; 4-Phospho-L-aspartate; L-2-Amino-6-oxoheptanedioate; 2,3,4,5-Tetrahydrodipicolinate; (Z)-But-1-ene-1,2,4-tricarboxylate; L-2-Aminoadipate 6-semialdehyde; N6-Acetyl-LL-2,6-diaminoheptanedioate; N-Succinyl-LL-2,6-diaminoheptanedioate; N-Succinyl-2-L-amino-6-oxoheptanedioate; UDP-N-acetylmuramoyl-L-alanyl-gamma-D-glutamyl-meso-2,6-diaminopimelate; UDP-N-acetylmuramoyl-L-alanyl-D-glutamyl-6-carboxy-L-lysyl-D-alanyl-D-alanine; alpha-Aminoadipoyl-S-acyl enzyme; N-Acetyl-L-2-amino-6-oxopimelate; L-2-Aminoadipate adenylate; Homoisocitrate; L-Pyrrolysine; LysW-gamma-L-alpha-aminoadipate; LysW-gamma-L-alpha-aminoadipyl 6-phosphate; LysW-gamma-L-alpha-aminoadipate 6-semialdehyde; LysW-gamma-L-lysine; (2S,4S)-4-Hydroxy-2,3,4,5-tetrahydrodipicolinate; (2R,3R)-3-Methylornithine; (2R,3R)-3-Methylornithinyl-N6-lysine; (2R,3R)-3-Methylglutamyl-5-semialdehyde-N6-lysine

## Modules complete in this genome
Lysine biosynthesis, succinyl-DAP pathway, aspartate => lysine (M00016)

## Related pathways
Glycolysis / Gluconeogenesis; Citrate cycle (TCA cycle); Alanine, aspartate and glutamate metabolism; Glycine, serine and threonine metabolism; Lysine degradation; Peptidoglycan biosynthesis; Pyruvate metabolism
